Organism: Mycobacterium scrofulaceum. Proteins placed by automatic annotation (unreviewed entries).

Sub-pathway: isopentenyl diphosphate from 1-deoxy-D-xylulose 5-phosphate
Step 1 of 6: 1-deoxy-D-xylulose-5-phosphate reductoisomerase (EC 1.1.1.267). Genes: dxr (BST44_12820, A0A1X0KF22)
  2-C-methyl-D-erythritol 4-phosphate + NADP(+) = 1-deoxy-D-xylulose 5-phosphate + NADPH + H(+) [RHEA:13717]
Step 2 of 6: 2-C-methyl-D-erythritol 4-phosphate cytidylyltransferase (EC 2.7.7.60). Genes: ispD (BST44_19040, A0A1X0KBT5)
  2-C-methyl-D-erythritol 4-phosphate + CTP + H(+) = 4-CDP-2-C-methyl-D-erythritol + diphosphate [RHEA:13429]
Step 3 of 6: 4-(cytidine 5'-diphospho)-2-C-methyl-D-erythritol kinase (EC 2.7.1.148). Genes: ispE (BST44_09055, A0A1X0KGY9)
  4-CDP-2-C-methyl-D-erythritol + ATP = 4-CDP-2-C-methyl-D-erythritol 2-phosphate + ADP + H(+) [RHEA:18437]
Step 4 of 6: 2-C-methyl-D-erythritol 2,4-cyclodiphosphate synthase (EC 4.6.1.12). Genes: ispF (BST44_19045, A0A1X0KBD7)
  4-CDP-2-C-methyl-D-erythritol 2-phosphate = 2-C-methyl-D-erythritol 2,4-cyclic diphosphate + CMP [RHEA:23864]
Step 5 of 6: (E)-4-hydroxy-3-methylbut-2-enyl-diphosphate synthase (flavodoxin) (EC 1.17.7.3). Genes: ispG (BST44_12810, A0A1X0KEY6)
  (2E)-4-hydroxy-3-methylbut-2-enyl diphosphate + oxidized [flavodoxin] + H2O + 2 H(+) = 2-C-methyl-D-erythritol 2,4-cyclic diphosphate + reduced [flavodoxin] [RHEA:43604]
Step 6 of 6: 4-hydroxy-3-methylbut-2-enyl diphosphate reductase (EC 1.17.7.4). Genes: ispH (BST44_10575, A0A1X0KI66)
  dimethylallyl diphosphate + 2 oxidized [2Fe-2S]-[ferredoxin] + H2O = (2E)-4-hydroxy-3-methylbut-2-enyl diphosphate + 2 reduced [2Fe-2S]-[ferredoxin] + 2 H(+) [RHEA:24825]
  isopentenyl diphosphate + 2 oxidized [2Fe-2S]-[ferredoxin] + H2O = (2E)-4-hydroxy-3-methylbut-2-enyl diphosphate + 2 reduced [2Fe-2S]-[ferredoxin] + 2 H(+) [RHEA:24488]

Pathway: isopentenyl diphosphate biosynthesis via DXP pathway (isoprenoid biosynthesis) in Mycobacterium scrofulaceum.
